Fluorobenzoate degradation - Frondihabitans sucicola
KEGG pathway fsb00364
Organism: Frondihabitans sucicola (Prokaryotes > Bacteria > Actinomycetota > Frondihabitans)
The steps and any description are KEGG's general ones. This genome's genes are matched to them by orthology.
Class: Metabolism > Xenobiotics biodegradation and metabolism

## Reactions
* 5-Fluoromuconolactone => 2-Maleylacetate. 5-Fluoromuconolactone + H2O <=> 2-Maleylacetate + Hydrofluoric acid (R08120, EC 3.1.1.45). Catalysed by carboxymethylenebutenolidase: GCM10025867_24650.
* 4-Fluoromuconolactone => 2-Maleylacetate. 4-Fluoromuconolactone + H2O <=> 2-Maleylacetate + Hydrofluoric acid (R08121, EC 3.1.1.45). Catalysed by carboxymethylenebutenolidase: GCM10025867_24650.
